FMN biosynthesis in Flavobacterium flevense

Class: Cofactor biosynthesis. Proteins placed by automatic annotation (unreviewed entries).

Sub-pathway: FMN from riboflavin (ATP route)
Step 1 of 1: riboflavin kinase (EC 2.7.1.26); FAD synthase (EC 2.7.7.2). Genes: ribF (FFL01_04790, A0A4Y4AV70)
  riboflavin + ATP = FMN + ADP + H(+) [RHEA:14357]
  FMN + ATP + H(+) = FAD + diphosphate [RHEA:17237]
